PXN: predicted functional interactions
Reactome functional interaction network. Organism: Homo sapiens.

PXN has a predicted functional interaction (classifier score) with ABL1 (0.96), APC (0.91), CBL (0.94), CRKL (0.95), CTNNB1 (0.90), ITGAV (0.94), LIMK1 (0.89), MAP2K1 (0.92), RAF1 (0.92), RASA1 (0.90), ROCK1 (0.89).